AGORA2 Dorea formicigenerans ERR2230157: Cholesterol metabolism
Organism: Dorea formicigenerans ERR2230157
4 reactions and 3 genes.

- Dimethylallyl diphosphate + Isopentenyl diphosphate => Geranyl diphosphate + Diphosphate in the cytosol. Dimethylallyltranstransferase (EC 2.5.1.1), encoded by ERR2230157.contigs.RAST.CDS.3268 and unknown genes.
- Geranyl diphosphate + Isopentenyl diphosphate => Farnesyl diphosphate + Diphosphate in the cytosol. Geranyltranstransferase (EC 2.5.1.10), encoded by ERR2230157.contigs.RAST.CDS.3268 and unknown genes.
- Farnesyl diphosphate + Isopentenyl diphosphate => 2-trans,6-trans,10-trans-geranylgeranyl diphosphate(3-) + Diphosphate in the cytosol. Farnesyltranstransferase (EC 2.5.1.29), encoded by ERR2230157.contigs.RAST.CDS.2821.
- Farnesyl diphosphate + Isopentenyl diphosphate => Diphosphate + trans,trans,cis-Geranylgeranyl diphosphate in the cytosol. Farnesyltranstransferase (Trans, Trans, Cis-Geranylgeranyl Diphosphate-Generating) (EC 2.5.1.-), encoded by ERR2230157.contigs.RAST.CDS.1119.